A KEGG organism pathway
Organism: Ferribacterium limneticum (Prokaryotes > Bacteria > Betaproteobacteria > Ferribacterium)
The steps and any description are KEGG's general ones. This genome's genes are matched to them by orthology.

[Reaction sequence 1]
Step 1: L-Serine => O-Acetyl-L-serine. L-Serine + Acetyl-CoA <=> O-Acetyl-L-serine + CoA (R00586, EC 2.3.1.30). Catalysed by serine O-acetyltransferase: KI610_06010, cysE (KI610_08665), cysE (KI610_11220).
Step 2: O-Acetyl-L-serine + Hydrogen sulfide => L-Cysteine. O-Acetyl-L-serine + Hydrogen sulfide <=> L-Cysteine + Acetate (R00897, EC 2.5.1.47). Catalysed by cysteine synthase: cysK (KI610_06005), cysK (KI610_19510).

[Reaction sequence 2 (genes listed for only part of it)]
Step 1: S,S-Dimethyl-beta-propiothetin => 3-(Methylthio)propanoate. Reaction R10333. No gene is listed for this step.
Step 2: 3-(Methylthio)propanoate => 3-(Methylthio)propanoyl-CoA. ATP + 3-(Methylthio)propanoate + CoA <=> AMP + Diphosphate + 3-(Methylthio)propanoyl-CoA (R10820, EC 6.2.1.44). Catalysed by 3-(methylthio)propionyl---CoA ligase: KI610_01200.
Step 3: 3-(Methylthio)propanoyl-CoA => 3-(Methylthio)acryloyl-CoA. 3-(Methylthio)propanoyl-CoA + Acceptor <=> 3-(Methylthio)acryloyl-CoA + Reduced acceptor (R11130, EC 1.3.99.41). Catalysed by 3-(methylsulfanyl)propanoyl-CoA dehydrogenase: KI610_01215, KI610_09285, KI610_16080.
Step 4: 3-(Methylthio)acryloyl-CoA => Methanethiol + Acetaldehyde. Reaction R10936. No gene is listed for this step.

[Further reactions]
- Sulfate <=> Adenylyl sulfate. ATP + Sulfate <=> Diphosphate + Adenylyl sulfate (R00529, EC 2.7.7.4). Catalysed by sulfate adenylyltransferase subunit 1: KI610_08385; sulfate adenylyltransferase subunit 2: cysD (KI610_08390).
- 3'-Phosphoadenylyl sulfate => Sulfite. Thioredoxin + 3'-Phosphoadenylyl sulfate <=> Thioredoxin disulfide + Sulfite + Adenosine 3',5'-bisphosphate (R02021, EC 1.8.4.8). Catalysed by phosphoadenosine phosphosulfate reductase: KI610_15365.
- Sulfite <=> Hydrogen sulfide. Hydrogen sulfide + 3 NADP+ + 3 H2O <=> Sulfite + 3 NADPH + 3 H+ (R00858, EC 1.8.1.2). Catalysed by sulfite reductase (NADPH) hemoprotein beta-component: KI610_15355.
- Thiosulfate => Sulfate. Thiosulfate + 5 H2O + 8 Ferricytochrome c <=> 2 Sulfate + 8 Ferrocytochrome c + 10 H+ (R10151). Catalysed by L-cysteine S-thiosulfotransferase: soxA (KI610_07375); L-cysteine S-thiosulfotransferase: soxX (KI610_07380); S-sulfosulfanyl-L-cysteine sulfohydrolase: soxB (KI610_07385); sulfane dehydrogenase subunit SoxC: soxC (KI610_07355); sulfur-oxidizing protein SoxY: KI610_05305, soxY (KI610_07365), soxY (KI610_07600); sulfur-oxidizing protein SoxZ: soxZ (KI610_07370), soxZ (KI610_07595); S-disulfanyl-L-cysteine oxidoreductase SoxD: KI610_07360.
- Hydrogen sulfide => Sulfur. Hydrogen sulfide + 2 Ferricytochrome c <=> Sulfur + 2 Ferrocytochrome c + 2 H+ (R09499, EC 1.8.2.3). Catalysed by sulfide dehydrogenase [flavocytochrome c] flavoprotein chain: KI610_06060, KI610_07340; cytochrome subunit of sulfide dehydrogenase: KI610_06065, KI610_07345.
- O-Succinyl-L-homoserine + Hydrogen sulfide => Succinate + L-Homocysteine. O-Succinyl-L-homoserine + Hydrogen sulfide <=> L-Homocysteine + Succinate (R01288, EC 2.5.1.-). Catalysed by O-succinylhomoserine sulfhydrylase: KI610_04685.
- Thiosulfate => Sulfite. Thiosulfate + Cyanide ion <=> Sulfite + Thiocyanate (R01931, EC 2.8.1.1). Catalysed by thiosulfate/3-mercaptopyruvate sulfurtransferase: KI610_07790.
- Tetrathionate => Thiosulfate. Tetrathionate + 2 e- <=> 2 Thiosulfate (R10150). Catalysed by tetrathionate reductase subunit B: KI610_13535, KI610_13790.
- L-Homoserine => O-Succinyl-L-homoserine. Succinyl-CoA + L-Homoserine <=> CoA + O-Succinyl-L-homoserine (R01777, EC 2.3.1.46). Catalysed by homoserine O-acetyltransferase/O-succinyltransferase: KI610_00710.
- Methanesulfonic acid => Sulfite. Methanesulfonic acid + NADH + H+ + Oxygen <=> Formaldehyde + NAD+ + Sulfite + H2O (R09513, EC 1.14.13.111). Catalysed by toluene monooxygenase system ferredoxin subunit: KI610_08745; toluene monooxygenase electron transfer component: KI610_08760.

[Other genes on the map]
- KI610_17570: sulfate ABC transporter substrate-binding protein [K02048]
- KI610_05845: sulfate ABC transporter substrate-binding protein [K23163]
- KI610_06040: sulfate ABC transporter substrate-binding protein [K23163]
- KI610_09340: sulfate ABC transporter substrate-binding protein [K23163]
- cysT (KI610_05855): sulfate ABC transporter permease subunit CysT [K02046]
- cysT (KI610_17565): sulfate ABC transporter permease subunit CysT [K02046]
- cysW (KI610_05860): sulfate ABC transporter permease subunit CysW [K02047]
- cysW (KI610_17560): sulfate ABC transporter permease subunit CysW [K02047]
- KI610_06075: sulfate ABC transporter ATP-binding protein [K02045; EC 7.3.2.3]
- KI610_17555: sulfate ABC transporter ATP-binding protein [K02045; EC 7.3.2.3]

Name of this pathway: Sulfur metabolism - Ferribacterium limneticum
KEGG pathway fle00920
Class: Metabolism > Energy metabolism

[Modules complete in this genome]
- Cysteine biosynthesis, serine => cysteine (M00021)
- Sulfur oxidation, SOX system, thiosulfate => sulfate (M00595)
- Sulfide oxidation, sulfide => sulfur (M00985)
